Tyrosine metabolism in Faecalitalea cylindroides ATCC 27803
Subsystem of AGORA2 Faecalitalea cylindroides ATCC 27803, a genome-scale metabolic model of Faecalitalea cylindroides ATCC 27803, version 2.01. It holds 3 reactions and 7 genes.

reaction | equation | compartment | EC | gene rule | PMID
prephenate dehydrogenase | NAD+ + Prephenate → 3-(4-hydroxyphenyl)pyruvate + CO2 + NADH | cytosol | 1.3.1.12 | HMPREF0367_RS06475 or HMPREF0367_RS06480 | -
Tyrosine Transaminase | 2-Oxoglutarate + L-tyrosine ⇌ 3-(4-hydroxyphenyl)pyruvate + L-glutamate | cytosol | 2.6.1.1, 2.6.1.5, 2.6.1.57, 2.6.1.9 | (HMPREF0367_RS06500 or HMPREF0367_RS02880 or HMPREF0367_RS06195 or HMPREF0367_RS09235) or HMPREF0367_RS06500 or HMPREF0367_RS06500 or HMPREF0367_RS07700 | -
PrephenateNADP+ oxidoreductase(decarboxylating) | NADP+ + Prephenate → 3-(4-hydroxyphenyl)pyruvate + CO2 + NADPH | cytosol | 1.3.1.13 | HMPREF0367_RS06475 | -